CTP biosynthesis via de novo pathway in Streptomyces gardneri

Class: Pyrimidine metabolism. Proteins placed by automatic annotation (unreviewed entries).

Sub-pathway: UDP from UMP (UMPK route)
Step 1 of 1: UMP kinase (EC 2.7.4.22). Genes: pyrH (SGA01_70740, A0A4Y3RVY1)
  UMP + ATP = UDP + ADP [RHEA:24400]

Sub-pathway: CTP from UDP
Step 2 of 2: CTP synthase (glutamine hydrolyzing) (EC 6.3.4.2). Genes: SGA01_19010 (A0A4Y3REV4)
  UTP + L-glutamine + ATP + H2O = CTP + L-glutamate + ADP + phosphate + 2 H(+) [RHEA:26426]
Step 2 of 2: CTP synthase (glutamine hydrolyzing) (EC 6.3.4.2). Genes: pyrG (SGA01_33940, A0A4Y3RKA0)
  UTP + L-glutamine + ATP + H2O = CTP + L-glutamate + ADP + phosphate + 2 H(+) [RHEA:26426]
  L-glutamine + H2O = L-glutamate + NH4(+) [RHEA:15889]
  UTP + NH4(+) + ATP = CTP + ADP + phosphate + 2 H(+) [RHEA:16597]
